EMBL GEMs Xylella taiwanensis PLS229: Glycerophospholipid metabolism
Organism: Xylella taiwanensis PLS229
98 reactions and 10 genes.
The model file names no subsystems; reactions are grouped by the subsystem or pathway that their identifiers have in BiGG, VMH, KEGG or MetaCyc, so a group may be only a fragment of its pathway.

1. Diacylglycerol kinase (n-C12:0)
   1,2-Diacyl-sn-glycerol (didodecanoyl, n-C12:0) + ATP → ADP + H+ + 1,2-didodecanoyl-sn-glycerol 3-phosphate  (cytosol)
   Genes: PLS229_RS04830

2. CDP-diacylglycerol synthetase (n-C12:0), EC 2.7.7.41
   CTP + H+ + 1,2-didodecanoyl-sn-glycerol 3-phosphate → CDP-1,2-didodecanoylglycerol + Diphosphate  (cytosol)
   Genes: PLS229_RS02095

3. Phosphatidylglycerol synthase (n-C12:0), EC 2.7.8.5
   CDP-1,2-didodecanoylglycerol + Glycerol 3-phosphate → CMP + H+ + Phosphatidylglycerophosphate (didodecanoyl, n-C12:0)  (cytosol)
   Genes: pgsA

4. Phosphatidylglycerol phosphate phosphatase (n-C14:0), EC 3.1.3.27
   H2O + Phosphatidylglycerophosphate (didodecanoyl, n-C12:0) → Phosphatidylglycerol (didodecanoyl, n-C12:0) + Phosphate  (cytosol)

5. Phosphatidylserine syntase (n-C12:0), EC 2.7.8.8
   CDP-1,2-didodecanoylglycerol + L-Serine → CMP + H+ + Phosphatidylserine (didodecanoyl, n-C12:0)  (cytosol)
   Genes: pssA

6. Phosphatidylserine decarboxylase (n-C12:0), EC 4.1.1.65
   H+ + Phosphatidylserine (didodecanoyl, n-C12:0) → CO2 + Phosphatidylethanolamine (didodecanoyl, n-C12:0)  (cytosol)
   Genes: WP_038272663.1

7. Diacylglycerol kinase (n-C14:0)
   1,2-Diacyl-sn-glycerol (ditetradecanoyl, n-C14:0) + ATP → ADP + H+ + 1,2-ditetradecanoyl-sn-glycerol 3-phosphate  (cytosol)
   Genes: PLS229_RS04830

8. CDP-diacylglycerol synthetase (n-C14:0), EC 2.7.7.41
   CTP + H+ + 1,2-ditetradecanoyl-sn-glycerol 3-phosphate → CDP-1,2-ditetradecanoylglycerol + Diphosphate  (cytosol)
   Genes: PLS229_RS02095

9. Phosphatidylglycerol synthase (n-C14:0)
   CDP-1,2-ditetradecanoylglycerol + Glycerol 3-phosphate → CMP + H+ + Phosphatidylglycerophosphate (ditetradecanoyl, n-C14:0)  (cytosol)

10. Phosphatidylglycerol phosphate phosphatase (n-C14:0)
   H2O + Phosphatidylglycerophosphate (ditetradecanoyl, n-C14:0) → Phosphatidylglycerol (ditetradecanoyl, n-C14:0) + Phosphate  (cytosol)

11. Phosphatidylserine syntase (n-C14:0)
   CDP-1,2-ditetradecanoylglycerol + L-Serine → CMP + H+ + Phosphatidylserine (ditetradecanoyl, n-C14:0)  (cytosol)
   Genes: pssA

12. Phosphatidylserine decarboxylase (n-C14:0)
   H+ + Phosphatidylserine (ditetradecanoyl, n-C14:0) → CO2 + Phosphatidylethanolamine (ditetradecanoyl, n-C14:0)  (cytosol)
   Genes: WP_038272663.1

13. Diacylglycerol kinase (n-C14:1)
   1,2-Diacyl-sn-glycerol (ditetradec-7-enoyl, n-C14:1) + ATP → ADP + H+ + 1,2-ditetradec-7-enoyl-sn-glycerol 3-phosphate  (cytosol)
   Genes: PLS229_RS04830

14. CDP-diacylglycerol synthetase (n-C14:1), EC 2.7.7.41
   CTP + H+ + 1,2-ditetradec-7-enoyl-sn-glycerol 3-phosphate → CDP-1,2-ditetradec-7-enoylglycerol + Diphosphate  (cytosol)
   Genes: PLS229_RS02095

15. Phosphatidylglycerol synthase (n-C14:1)
   CDP-1,2-ditetradec-7-enoylglycerol + Glycerol 3-phosphate → CMP + H+ + Phosphatidylglycerophosphate (ditetradec-7-enoyl, n-C14:1)  (cytosol)

16. Phosphatidylglycerol phosphate phosphatase (n-C14:1)
   H2O + Phosphatidylglycerophosphate (ditetradec-7-enoyl, n-C14:1) → Phosphatidylglycerol (ditetradec-7-enoyl, n-C14:1) + Phosphate  (cytosol)

17. Phosphatidylserine syntase (n-C14:1)
   CDP-1,2-ditetradec-7-enoylglycerol + L-Serine → CMP + H+ + Phosphatidylserine (ditetradec-7-enoyl, n-C14:1)  (cytosol)
   Genes: pssA

18. Phosphatidylserine decarboxylase (n-C14:1)
   H+ + Phosphatidylserine (ditetradec-7-enoyl, n-C14:1) → CO2 + Phosphatidylethanolamine (ditetradec-7-enoyl, n-C14:1)  (cytosol)
   Genes: WP_038272663.1

19. Diacylglycerol kinase (n-C16:0), EC 2.7.1.107
   1,2-Diacyl-sn-glycerol (dihexadecanoyl, n-C16:0) + ATP → ADP + H+ + 1,2-dihexadecanoyl-sn-glycerol 3-phosphate  (cytosol)
   Genes: PLS229_RS04830

20. CDP-diacylglycerol synthetase (n-C16:0), EC 2.7.7.41
   CTP + H+ + 1,2-dihexadecanoyl-sn-glycerol 3-phosphate → CDP-1,2-dihexadecanoylglycerol + Diphosphate  (cytosol)
   Genes: PLS229_RS02095

21. Phosphatidylglycerol synthase (n-C16:0), EC 2.7.8.5
   CDP-1,2-dihexadecanoylglycerol + Glycerol 3-phosphate → CMP + H+ + Phosphatidylglycerophosphate (dihexadecanoyl, n-C16:0)  (cytosol)
   Genes: pgsA

22. Phosphatidylglycerol phosphate phosphatase (n-C16:0), EC 3.1.3.27
   H2O + Phosphatidylglycerophosphate (dihexadecanoyl, n-C16:0) → Phosphatidylglycerol (dihexadecanoyl, n-C16:0) + Phosphate  (cytosol)

23. Phosphatidylserine syntase (n-C16:0), EC 2.7.8.8
   CDP-1,2-dihexadecanoylglycerol + L-Serine → CMP + H+ + Phosphatidylserine (dihexadecanoyl, n-C16:0)  (cytosol)
   Genes: pssA

24. Phosphatidylserine decarboxylase (n-C16:0), EC 4.1.1.65
   H+ + Phosphatidylserine (dihexadecanoyl, n-C16:0) → CO2 + Phosphatidylethanolamine (dihexadecanoyl, n-C16:0)  (cytosol)
   Genes: WP_038272663.1

25. Diacylglycerol kinase (n-C16:1)
   1,2-Diacyl-sn-glycerol (dihexadec-9-enoyl, n-C16:1) + ATP → ADP + H+ + 1,2-dihexadec-9-enoyl-sn-glycerol 3-phosphate  (cytosol)
   Genes: PLS229_RS04830

26. CDP-diacylglycerol synthetase (n-C16:1), EC 2.7.7.41
   CTP + H+ + 1,2-dihexadec-9-enoyl-sn-glycerol 3-phosphate → CDP-1,2-dihexadec-9-enoylglycerol + Diphosphate  (cytosol)
   Genes: PLS229_RS02095

27. Phosphatidylglycerol synthase (n-C16:1), EC 2.7.8.5
   CDP-1,2-dihexadec-9-enoylglycerol + Glycerol 3-phosphate → CMP + H+ + Phosphatidylglycerophosphate (dihexadec-9-enoyl, n-C16:1)  (cytosol)
   Genes: pgsA

28. Phosphatidylglycerol phosphate phosphatase (n-C16:1), EC 3.1.3.27
   H2O + Phosphatidylglycerophosphate (dihexadec-9-enoyl, n-C16:1) → Phosphatidylglycerol (dihexadec-9-enoyl, n-C16:1) + Phosphate  (cytosol)

29. Phosphatidylserine syntase (n-C16:1), EC 2.7.8.8
   CDP-1,2-dihexadec-9-enoylglycerol + L-Serine → CMP + H+ + Phosphatidylserine (dihexadec-9-enoyl, n-C16:1)  (cytosol)
   Genes: pssA

30. Phosphatidylserine decarboxylase (n-C16:1), EC 4.1.1.65
   H+ + Phosphatidylserine (dihexadec-9-enoyl, n-C16:1) → CO2 + Phosphatidylethanolamine (dihexadec-9enoyl, n-C16:1)  (cytosol)
   Genes: WP_038272663.1

31. Diacylglycerol kinase (n-C18:0)
   1,2-Diacyl-sn-glycerol (dioctadecanoyl, n-C18:0) + ATP → ADP + H+ + 1,2-dioctadecanoyl-sn-glycerol 3-phosphate  (cytosol)
   Genes: PLS229_RS04830

32. CDP-diacylglycerol synthetase (n-C18:0), EC 2.7.7.41
   CTP + H+ + 1,2-dioctadecanoyl-sn-glycerol 3-phosphate → CDP-1,2-dioctadecanoylglycerol + Diphosphate  (cytosol)
   Genes: PLS229_RS02095

33. Phosphatidylglycerol synthase (n-C18:0), EC 2.7.8.5
   CDP-1,2-dioctadecanoylglycerol + Glycerol 3-phosphate → CMP + H+ + Phosphatidylglycerophosphate (dioctadecanoyl, n-C18:0)  (cytosol)
   Genes: pgsA

34. Phosphatidylglycerol phosphate phosphatase (n-C18:0), EC 3.1.3.27
   H2O + Phosphatidylglycerophosphate (dioctadecanoyl, n-C18:0) → Phosphatidylglycerol (dioctadecanoyl, n-C18:0) + Phosphate  (cytosol)

35. Phosphatidylserine syntase (n-C18:0), EC 2.7.8.8
   CDP-1,2-dioctadecanoylglycerol + L-Serine → CMP + H+ + Phosphatidylserine (dioctadecanoyl, n-C18:0)  (cytosol)
   Genes: pssA

36. Phosphatidylserine decarboxylase (n-C18:0), EC 4.1.1.65
   H+ + Phosphatidylserine (dioctadecanoyl, n-C18:0) → CO2 + Phosphatidylethanolamine (dioctadecanoyl, n-C18:0)  (cytosol)
   Genes: WP_038272663.1

37. Diacylglycerol kinase (n-C18:1)
   1,2-Diacyl-sn-glycerol (dioctadec-11-enoyl, n-C18:1) + ATP → ADP + H+ + 1,2-dioctadec-11-enoyl-sn-glycerol 3-phosphate  (cytosol)
   Genes: PLS229_RS04830

38. CDP-diacylglycerol synthetase (n-C18:1), EC 2.7.7.41
   CTP + H+ + 1,2-dioctadec-11-enoyl-sn-glycerol 3-phosphate → CDP-1,2-dioctadec-11-enoylglycerol + Diphosphate  (cytosol)
   Genes: PLS229_RS02095

39. Phosphatidylglycerol synthase (n-C18:1), EC 2.7.8.5
   CDP-1,2-dioctadec-11-enoylglycerol + Glycerol 3-phosphate → CMP + H+ + Phosphatidylglycerophosphate (dioctadec-11-enoyl, n-C18:1)  (cytosol)
   Genes: pgsA

40. Phosphatidylglycerol phosphate phosphatase (n-C18:1), EC 3.1.3.27
   H2O + Phosphatidylglycerophosphate (dioctadec-11-enoyl, n-C18:1) → Phosphatidylglycerol (dioctadec-11-enoyl, n-C18:1) + Phosphate  (cytosol)

41. Phosphatidylserine syntase (n-C18:1), EC 2.7.8.8
   CDP-1,2-dioctadec-11-enoylglycerol + L-Serine → CMP + H+ + Phosphatidylserine (dioctadec-11-enoyl, n-C18:1)  (cytosol)
   Genes: pssA

42. Phosphatidylserine decarboxylase (n-C18:1), EC 4.1.1.65
   H+ + Phosphatidylserine (dioctadec-11-enoyl, n-C18:1) → CO2 + Phosphatidylethanolamine (dioctadec-11-enoyl, n-C18:1)  (cytosol)
   Genes: WP_038272663.1

43. Glycerol-3-phosphate dehydrogenase (NADP), EC 1.1.1.94
   Dihydroxyacetone phosphate + H+ + NADPH → Glycerol 3-phosphate + NADP+  (cytosol)
   Genes: PLS229_RS05830

44. Glycerol-3-phosphate acyltransferase (C12:0), EC 2.3.1.15
   Dodecanoyl-ACP (n-C12:0ACP) + Glycerol 3-phosphate → 1-dodecanoyl-sn-glycerol 3-phosphate + Acyl carrier protein  (cytosol)
   Genes: plsB

45. 1-tetradecanoyl-sn-glycerol 3-phosphate O-acyltransferase (n-C12:0), EC 2.3.1.51
   1-dodecanoyl-sn-glycerol 3-phosphate + Dodecanoyl-ACP (n-C12:0ACP) → Acyl carrier protein + 1,2-didodecanoyl-sn-glycerol 3-phosphate  (cytosol)

46. Glycerol-3-phosphate acyltransferase (C14:0), EC 2.3.1.15
   Glycerol 3-phosphate + Myristoyl-ACP (n-C14:0ACP) → 1-tetradecanoyl-sn-glycerol 3-phosphate + Acyl carrier protein  (cytosol)

47. 1-tetradecanoyl-sn-glycerol 3-phosphate O-acyltransferase (n-C14:0), EC 2.3.1.51
   1-tetradecanoyl-sn-glycerol 3-phosphate + Myristoyl-ACP (n-C14:0ACP) → Acyl carrier protein + 1,2-ditetradecanoyl-sn-glycerol 3-phosphate  (cytosol)

48. Glycerol-3-phosphate acyltransferase (C14:1), EC 2.3.1.15
   Glycerol 3-phosphate + Cis-tetradec-7-enoyl-[acyl-carrier protein] (n-C14:1) → 1-tetradec-7-enoyl-sn-glycerol 3-phosphate + Acyl carrier protein  (cytosol)

49. 1-tetradec-7-enoyl-sn-glycerol 3-phosphate O-acyltransferase (n-C14:1), EC 2.3.1.51
   1-tetradec-7-enoyl-sn-glycerol 3-phosphate + Cis-tetradec-7-enoyl-[acyl-carrier protein] (n-C14:1) → Acyl carrier protein + 1,2-ditetradec-7-enoyl-sn-glycerol 3-phosphate  (cytosol)

50. Glycerol-3-phosphate acyltransferase (C16:0), EC 2.3.1.15
   Glycerol 3-phosphate + Palmitoyl-ACP (n-C16:0ACP) → 1-hexadecanoyl-sn-glycerol 3-phosphate + Acyl carrier protein  (cytosol)
   Genes: plsB

51. 1-hexadecanoyl-sn-glycerol 3-phosphate O-acyltransferase (n-C16:0), EC 2.3.1.51
   1-hexadecanoyl-sn-glycerol 3-phosphate + Palmitoyl-ACP (n-C16:0ACP) → Acyl carrier protein + 1,2-dihexadecanoyl-sn-glycerol 3-phosphate  (cytosol)
   Genes: WP_038271049.1

52. Glycerol-3-phosphate acyltransferase (C16:1), EC 2.3.1.15
   Glycerol 3-phosphate + Cis-hexadec-9-enoyl-[acyl-carrier protein] (n-C16:1) → 1-hexadec-9-enoyl-sn-glycerol 3-phosphate + Acyl carrier protein  (cytosol)
   Genes: plsB

53. 1-hexadec-7-enoyl-sn-glycerol 3-phosphate O-acyltransferase (n-C16:1), EC 2.3.1.51
   1-hexadec-9-enoyl-sn-glycerol 3-phosphate + Cis-hexadec-9-enoyl-[acyl-carrier protein] (n-C16:1) → Acyl carrier protein + 1,2-dihexadec-9-enoyl-sn-glycerol 3-phosphate  (cytosol)

54. Glycerol-3-phosphate acyltransferase (C18:0), EC 2.3.1.15
   Glycerol 3-phosphate + Octadecanoyl-ACP (n-C18:0ACP) → 1-octadecanoyl-sn-glycerol 3-phosphate + Acyl carrier protein  (cytosol)
   Genes: plsB

55. 1-octadecanoyl-sn-glycerol 3-phosphate O-acyltransferase (n-C18:0), EC 2.3.1.51
   1-octadecanoyl-sn-glycerol 3-phosphate + Octadecanoyl-ACP (n-C18:0ACP) → Acyl carrier protein + 1,2-dioctadecanoyl-sn-glycerol 3-phosphate  (cytosol)

56. Glycerol-3-phosphate acyltransferase (C18:1), EC 2.3.1.15
   Glycerol 3-phosphate + Cis-octadec-11-enoyl-[acyl-carrier protein] (n-C18:1) → 1-octadec-11-enoyl-sn-glycerol 3-phosphate + Acyl carrier protein  (cytosol)
   Genes: plsB

57. 1-octadec-7-enoyl-sn-glycerol 3-phosphate O-acyltransferase (n-C18:1), EC 2.3.1.51
   1-octadec-11-enoyl-sn-glycerol 3-phosphate + Cis-octadec-11-enoyl-[acyl-carrier protein] (n-C18:1) → Acyl carrier protein + 1,2-dioctadec-11-enoyl-sn-glycerol 3-phosphate  (cytosol)

58. Lysophospholipase L2 (2-acylglycerophosphotidate, n-C16:1)
   2-hexadec-9-enoyl-sn-glycerol 3-phosphate + H2O → Glycerol 3-phosphate + 2 H+ + Hexadecenoate (n-C16:1)  (cytosol)

59. Lysophospholipase L2 (2-acylglycerophosphotidate, n-C18:1)
   2-octadec-11-enoyl-sn-glycerol 3-phosphate + H2O → Glycerol 3-phosphate + 2 H+ + Octadecenoate (n-C18:1)  (cytosol)

60. Phosphatidylglycerol phosphate phosphatase (periplasm, n-C14:0), EC 3.1.3.27
   H2O + Phosphatidylglycerophosphate (didodecanoyl, n-C12:0) → Phosphatidylglycerol (didodecanoyl, n-C12:0) + Phosphate  (periplasm)

61. Cardiolipin synthase (periplasmic, n-C12:0)
   2 Phosphatidylglycerol (didodecanoyl, n-C12:0) ⇌ Cardiolipin (tetradodecanoyl, n-C12:0) + Glycerol  (periplasm)
   Genes: cls or WP_038272045.1

62. Cardiolipin hydrolase (periplasm, n-C12:0)
   Cardiolipin (tetradodecanoyl, n-C12:0) + H2O → H+ + 1,2-didodecanoyl-sn-glycerol 3-phosphate + Phosphatidylglycerol (didodecanoyl, n-C12:0)  (periplasm)

63. Phosphatidate phosphatase (periplasmic, n-C12:0)
   H2O + 1,2-didodecanoyl-sn-glycerol 3-phosphate → 1,2-Diacyl-sn-glycerol (didodecanoyl, n-C12:0) + Phosphate  (periplasm)

64. Cardiolipin synthase (periplasmic, n-C14:0)
   2 Phosphatidylglycerol (ditetradecanoyl, n-C14:0) ⇌ Cardiolipin (tetratetradecanoyl, n-C14:0) + Glycerol  (periplasm)
   Genes: cls or WP_038272045.1

65. Cardiolipin hydrolase (periplasm, n-C14:0)
   Cardiolipin (tetratetradecanoyl, n-C14:0) + H2O → H+ + 1,2-ditetradecanoyl-sn-glycerol 3-phosphate + Phosphatidylglycerol (ditetradecanoyl, n-C14:0)  (periplasm)

66. Phosphatidate phosphatase (periplasmic, n-C14:0)
   H2O + 1,2-ditetradecanoyl-sn-glycerol 3-phosphate → 1,2-Diacyl-sn-glycerol (ditetradecanoyl, n-C14:0) + Phosphate  (periplasm)

67. Cardiolipin synthase (periplasmic, n-C14:1)
   2 Phosphatidylglycerol (ditetradec-7-enoyl, n-C14:1) ⇌ Cardiolipin (tetratetradec-7-enoyl, n-C14:1) + Glycerol  (periplasm)
   Genes: cls or WP_038272045.1

68. Cardiolipin hydrolase (periplasm, n-C14:1)
   Cardiolipin (tetratetradec-7-enoyl, n-C14:1) + H2O → H+ + 1,2-ditetradec-7-enoyl-sn-glycerol 3-phosphate + Phosphatidylglycerol (ditetradec-7-enoyl, n-C14:1)  (periplasm)

69. Phosphatidate phosphatase (periplasmic, n-C14:1)
   H2O + 1,2-ditetradec-7-enoyl-sn-glycerol 3-phosphate → 1,2-Diacyl-sn-glycerol (ditetradec-7-enoyl, n-C14:1) + Phosphate  (periplasm)

70. Cardiolipin synthase (periplasmic, n-C16:0)
   2 Phosphatidylglycerol (dihexadecanoyl, n-C16:0) ⇌ Cardiolipin (tetrahexadecanoyl, n-C16:0) + Glycerol  (periplasm)
   Genes: cls or WP_038272045.1

71. Cardiolipin hydrolase (periplasm, n-C16:0)
   Cardiolipin (tetrahexadecanoyl, n-C16:0) + H2O → H+ + 1,2-dihexadecanoyl-sn-glycerol 3-phosphate + Phosphatidylglycerol (dihexadecanoyl, n-C16:0)  (periplasm)

72. Phosphatidate phosphatase (periplasmic, n-C16:0), EC 3.1.3.4
   H2O + 1,2-dihexadecanoyl-sn-glycerol 3-phosphate → 1,2-Diacyl-sn-glycerol (dihexadecanoyl, n-C16:0) + Phosphate  (periplasm)

73. Cardiolipin synthase (periplasmic, n-C16:1)
   2 Phosphatidylglycerol (dihexadec-9-enoyl, n-C16:1) ⇌ Cardiolipin (tetrahexadec-9-enoyl, n-C16:1) + Glycerol  (periplasm)
   Genes: cls or WP_038272045.1

74. Cardiolipin hydrolase (periplasm, n-C16:1)
   Cardiolipin (tetrahexadec-9-enoyl, n-C16:1) + H2O → H+ + 1,2-dihexadec-9-enoyl-sn-glycerol 3-phosphate + Phosphatidylglycerol (dihexadec-9-enoyl, n-C16:1)  (periplasm)

75. Phosphatidate phosphatase (periplasmic, n-C16:1)
   H2O + 1,2-dihexadec-9-enoyl-sn-glycerol 3-phosphate → 1,2-Diacyl-sn-glycerol (dihexadec-9-enoyl, n-C16:1) + Phosphate  (periplasm)

76. Phospholipase A1 (phosphatidate, n-C16:1) (periplasm)
   H2O + 1,2-dihexadec-9-enoyl-sn-glycerol 3-phosphate → 2-hexadec-9-enoyl-sn-glycerol 3-phosphate + Hexadecenoate (n-C16:1)  (periplasm)

77. Cardiolipin synthase (periplasmic, n-C18:0)
   2 Phosphatidylglycerol (dioctadecanoyl, n-C18:0) ⇌ Cardiolipin (tetraoctadecanoyl, n-C18:0) + Glycerol  (periplasm)
   Genes: cls or WP_038272045.1

78. Cardiolipin hydrolase (periplasm, n-C18:0)
   Cardiolipin (tetraoctadecanoyl, n-C18:0) + H2O → H+ + 1,2-dioctadecanoyl-sn-glycerol 3-phosphate + Phosphatidylglycerol (dioctadecanoyl, n-C18:0)  (periplasm)

79. Phosphatidate phosphatase (periplasmic, n-C18:0)
   H2O + 1,2-dioctadecanoyl-sn-glycerol 3-phosphate → 1,2-Diacyl-sn-glycerol (dioctadecanoyl, n-C18:0) + Phosphate  (periplasm)

80. Cardiolipin synthase (periplasmic, n-C18:1)
   2 Phosphatidylglycerol (dioctadec-11-enoyl, n-C18:1) ⇌ Cardiolipin (tetraoctadec-11-enoyl, n-C18:1) + Glycerol  (periplasm)
   Genes: cls or WP_038272045.1

81. Cardiolipin hydrolase (periplasm, n-C18:1)
   Cardiolipin (tetraoctadec-11-enoyl, n-C18:1) + H2O → H+ + 1,2-dioctadec-11-enoyl-sn-glycerol 3-phosphate + Phosphatidylglycerol (dioctadec-11-enoyl, n-C18:1)  (periplasm)

82. Phosphatidate phosphatase (periplasmic, n-C18:1)
   H2O + 1,2-dioctadec-11-enoyl-sn-glycerol 3-phosphate → 1,2-Diacyl-sn-glycerol (dioctadec-11-enoyl, n-C18:1) + Phosphate  (periplasm)

83. Phospholipase A1 (phosphatidate, n-C18:1) (periplasm)
   H2O + 1,2-dioctadec-11-enoyl-sn-glycerol 3-phosphate → 2-octadec-11-enoyl-sn-glycerol 3-phosphate + Octadecenoate (n-C18:1)  (periplasm)

84. Phosphatidylglycerol phosphate phosphatase (periplasm, n-C14:1)
   H2O + Phosphatidylglycerophosphate (ditetradec-7-enoyl, n-C14:1) → Phosphatidylglycerol (ditetradec-7-enoyl, n-C14:1) + Phosphate  (periplasm)

85. Phosphatidylglycerol phosphate phosphatase (periplasm, n-C16:0), EC 3.1.3.27
   H2O + Phosphatidylglycerophosphate (dihexadecanoyl, n-C16:0) → Phosphatidylglycerol (dihexadecanoyl, n-C16:0) + Phosphate  (periplasm)

86. Phosphatidylglycerol phosphate phosphatase (periplasm, n-C16:1), EC 3.1.3.27
   H2O + Phosphatidylglycerophosphate (dihexadec-9-enoyl, n-C16:1) → Phosphatidylglycerol (dihexadec-9-enoyl, n-C16:1) + Phosphate  (periplasm)

87. Phosphatidylglycerol phosphate phosphatase (periplasm, n-C18:0), EC 3.1.3.27
   H2O + Phosphatidylglycerophosphate (dioctadecanoyl, n-C18:0) → Phosphatidylglycerol (dioctadecanoyl, n-C18:0) + Phosphate  (periplasm)

88. Phosphatidylglycerol phosphate phosphatase (periplasm, n-C18:1), EC 3.1.3.27
   H2O + Phosphatidylglycerophosphate (dioctadec-11-enoyl, n-C18:1) → Phosphatidylglycerol (dioctadec-11-enoyl, n-C18:1) + Phosphate  (periplasm)

89. Phospholipase A2 (phosphatidylethanolamine, n-C12:0) (periplasm)
   H2O + Phosphatidylethanolamine (didodecanoyl, n-C12:0) → 1-Acyl-sn-glycero-3-phosphoethanolamine (n-C12:0) + Dodecanoate (n-C12:0) + H+  (periplasm)

90. Lysophospholipase L1 (2-acylglycerophosphoethanolamine, n-C12:0) (periplasm)
   1-Acyl-sn-glycero-3-phosphoethanolamine (n-C12:0) + H2O → Dodecanoate (n-C12:0) + Sn-Glycero-3-phosphoethanolamine + H+  (periplasm)

91. Phospholipase A2 (phosphatidylethanolamine, n-C14:0) (periplasm)
   H2O + Phosphatidylethanolamine (ditetradecanoyl, n-C14:0) → 1-Acyl-sn-glycero-3-phosphoethanolamine (n-C14:0) + H+ + Tetradecanoate (n-C14:0)  (periplasm)

92. Lysophospholipase L1 (2-acylglycerophosphoethanolamine, n-C14:0) (periplasm)
   1-Acyl-sn-glycero-3-phosphoethanolamine (n-C14:0) + H2O → Sn-Glycero-3-phosphoethanolamine + H+ + Tetradecanoate (n-C14:0)  (periplasm)

93. Phospholipase A2 (phosphatidylethanolamine, n-C14:1) (periplasm)
   H2O + Phosphatidylethanolamine (ditetradec-7-enoyl, n-C14:1) → 1-Acyl-sn-glycero-3-phosphoethanolamine (n-C14:1) + H+ + Tetradecenoate (n-C14:1)  (periplasm)

94. Lysophospholipase L1 (2-acylglycerophosphoethanolamine, n-C14:1) (periplasm)
   1-Acyl-sn-glycero-3-phosphoethanolamine (n-C14:1) + H2O → Sn-Glycero-3-phosphoethanolamine + H+ + Tetradecenoate (n-C14:1)  (periplasm)

95. Phospholipase A2 (phosphatidylethanolamine, n-C16:0) (periplasm)
   H2O + Phosphatidylethanolamine (dihexadecanoyl, n-C16:0) → 1-Acyl-sn-glycero-3-phosphoethanolamine (n-C16:0) + H+ + Hexadecanoate (n-C16:0)  (periplasm)

96. Lysophospholipase L1 (2-acylglycerophosphoethanolamine, n-C16:0) (periplasm)
   1-Acyl-sn-glycero-3-phosphoethanolamine (n-C16:0) + H2O → Sn-Glycero-3-phosphoethanolamine + H+ + Hexadecanoate (n-C16:0)  (periplasm)

97. Phospholipase A2 (phosphatidylethanolamine, n-C18:0) (periplasm)
   H2O + Phosphatidylethanolamine (dioctadecanoyl, n-C18:0) → 1-Acyl-sn-glycero-3-phosphoethanolamine (n-C18:0) + H+ + Octadecanoate (n-C18:0)  (periplasm)

98. Lysophospholipase L1 (2-acylglycerophosphoethanolamine, n-C18:0) (periplasm)
   1-Acyl-sn-glycero-3-phosphoethanolamine (n-C18:0) + H2O → Sn-Glycero-3-phosphoethanolamine + H+ + Octadecanoate (n-C18:0)  (periplasm)

Genes: WP_038271049.1, cls, WP_038272045.1, PLS229_RS04830, PLS229_RS02095, plsB, PLS229_RS05830, pgsA, WP_038272663.1, pssA